# Protein biosynthesis > mRNA quality control > NMD Nonsense-Mediated Decay > SMG1C protein kinase complex

Organism: Vaccinium macrocarpon
Source: MapMan bin assignment (PLAZA 5.0)

Protein biosynthesis > mRNA quality control > NMD Nonsense-Mediated Decay > SMG1C protein kinase complex > kinase component SMG1 (1):
- vmacro19476

Protein biosynthesis > mRNA quality control > NMD Nonsense-Mediated Decay > SMG1C protein kinase complex > component SMG8 (1):
- vmacro14391

Protein biosynthesis > mRNA quality control > NMD Nonsense-Mediated Decay > SMG1C protein kinase complex > component SMG9 (1):
- vmacro06509

Identifier: 17.3.2.2
Parent bin: Protein biosynthesis > mRNA quality control > NMD Nonsense-Mediated Decay
Child terms with annotated genes: Protein biosynthesis > mRNA quality control > NMD Nonsense-Mediated Decay > SMG1C protein kinase complex > kinase component SMG1 (1); Protein biosynthesis > mRNA quality control > NMD Nonsense-Mediated Decay > SMG1C protein kinase complex > component SMG8 (1); Protein biosynthesis > mRNA quality control > NMD Nonsense-Mediated Decay > SMG1C protein kinase complex > component SMG9 (1)
